AMP biosynthesis via de novo pathway in Mycolicibacterium gilvum Spyr1

Class: Purine metabolism. Proteins placed by automatic annotation (unreviewed entries).

Sub-pathway: AMP from IMP
Step 1 of 2: adenylosuccinate synthase (EC 6.3.4.4). Genes: purA (Mspyr1_05480, E6TNU0)
  IMP + L-aspartate + GTP = N(6)-(1,2-dicarboxyethyl)-AMP + GDP + phosphate + 2 H(+) [RHEA:15753]
Step 2 of 2: adenylosuccinate lyase (EC 4.3.2.2). Genes: Mspyr1_09990 (E6TEH1)
  N(6)-(1,2-dicarboxyethyl)-AMP = fumarate + AMP [RHEA:16853]
  (2S)-2-[5-amino-1-(5-phospho-beta-D-ribosyl)imidazole-4-carboxamido]succinate = 5-amino-1-(5-phospho-beta-D-ribosyl)imidazole-4-carboxamide + fumarate [RHEA:23920]
